MapMan bin: Vesicle trafficking > post-Golgi trafficking > vesicle tethering > RAB-GTPase membrane association > RAB-GTPase geranylgeranyltransferase (RGT) complex > accessory subunit
Species: Trochodendron aralioides
Database: MapMan bin assignment (PLAZA 5.0)
Identifier: 22.3.4.4.1.3
Parent bin: Vesicle trafficking > post-Golgi trafficking > vesicle tethering > RAB-GTPase membrane association > RAB-GTPase geranylgeranyltransferase (RGT) complex

Genes assigned to this bin (1):
- TAR629G2658
